HepG2 (ecModels, cell_lines): Nucleotide metabolism
Organism: Homo sapiens
106 reactions and 125 genes.

- dUDP + H2O → dUMP + Pi in the cytosol. HMR_3965 (EC 3.6.1.23), encoded by DUT.
- ADP + dUDP ⇌ ATP + dUMP in the cytosol. HMR_3968 (EC 2.7.4.9), encoded by DTYMK.
- ATP + H2O → AMP + PPi in the mitochondria. Nucleoside-Triphosphate Diphosphatase (EC 3.6.1.19), encoded by ITPA.
- CDP + GDP ⇌ CMP + GTP in the cytosol. HMR_3967 (EC 2.7.4.14), encoded by CMPK1.
- ADP + H2O → AMP + Pi in the extracellular. HMR_3999 (EC 3.6.1.5), encoded by ENTPD1.
- ADP + CDP ⇌ ATP + CMP in the cytosol. HMR_4024 (EC 2.7.4.14, 2.7.4.25), encoded by CMPK1.
- ADP + CDP ⇌ ATP + CMP in the mitochondria. HMR_4026 (EC 2.7.4.14), encoded by CMPK2.
- ATP + thymidine → ADP + dTMP in the cytosol. HMR_4054 (EC 2.7.1.21), encoded by TK1.
- H2O + UTP → Pi + UDP in the extracellular. HMR_4061 (EC 3.6.1.39, 3.6.1.5), encoded by ENTPD1.
- GTP + H2O → GDP + Pi in the extracellular. HMR_4136 (EC 3.6.5.1, 3.6.5.2, 3.6.5.3, 3.6.5.4, 3.6.5.5, 3.6.5.6), encoded by ENTPD2 or DNM2 or DNM1L or EEF1A2 or ENTPD1 or EFL1 or EEF1A1 or GFM2 or EEF2 or GFM1 or CANT1 or TUFM or ENTPD5 or ENTPD4 or ENTPD6.
- ATP + cytidine → ADP + CMP in the cytosol. HMR_4180 (EC 2.7.1.48), encoded by UCK1 or UCK2 or UCKL1.
- ATP + sulfate → adenylyl sulfate + PPi in the cytosol. HMR_4185 (EC 2.7.7.4), encoded by PAPSS1.
- adenylyl sulfate + ATP → ADP + PAPS in the cytosol. HMR_4186 (EC 2.7.1.25), encoded by PAPSS1.
- H2O + IDP → IMP + Pi in the extracellular. HMR_4342 (EC 3.6.1.5, 3.6.1.6), encoded by ENTPD2 or ENTPD1 or CANT1 or ENTPD5 or ENTPD4 or ENTPD6.
- 5,6-Dihydrouracil + NAD+ ⇌ H+ + NADH + uracil in the cytosol. HMR_4344 (EC 1.3.1.1), no gene assigned.
- 2-deoxy-D-ribose-1-phosphate + uracil ⇌ deoxyuridine + Pi in the cytosol. HMR_4680 (EC 2.4.2.3), encoded by UPP1.
- ATP + deoxyuridine → ADP + dUMP in the cytosol. HMR_4641 (EC 2.7.1.21), encoded by TK1.
- ATP + thymidine → ADP + dTMP in the mitochondria. HMR_4483 (EC 2.7.1.21), encoded by TK2.
- dCDP + H2O → dCMP + Pi in the cytosol. HMR_4516 (EC 3.6.1.12), encoded by DCTPP1.
- dCMP + H2O → dUMP + NH3 in the cytosol. HMR_4507 (EC 3.5.4.12), encoded by DCTD.
- dCDP + dGDP ⇌ dCMP + dGTP in the cytosol. HMR_8450 (EC 2.7.4.14), encoded by CMPK1.
- 2 dCDP ⇌ dCMP + dCTP in the cytosol. HMR_8452 (EC 2.7.4.14), encoded by CMPK1.
- dADP + dCDP ⇌ dATP + dCMP in the cytosol. HMR_8454 (EC 2.7.4.14), encoded by CMPK1.
- 0.3 dATP + 0.2 dCTP + 0.2 dGTP + 0.3 dTTP → DNA + PPi in the cytosol. HMR_7160 (EC 2.7.7.7), encoded by REV3L or POLA2 or POLQ or POLD1 or POLB or POLD3 or POLE2 or POLI or POLA1 or POLD2 or RFC5 or TENT4A or POLE4 or POLK or POLM or MYBBP1A or POLG or POLE3 or POLL or POLH or POLD4 or POLE or POLG2.
- DNA + H2O → 0.3 dAMP + 0.2 dCMP + 0.2 dGMP + 0.3 dTMP in the cytosol. HMR_7163 (EC 3.1.11.2), encoded by RAD1 or RAD9A.
- dCDP + UDP ⇌ dCMP + UTP in the cytosol. HMR_8456 (EC 2.7.4.14), encoded by CMPK1.
- CDP + dCDP ⇌ CTP + dCMP in the cytosol. HMR_8463 (EC 2.7.4.14), encoded by CMPK1.
- 0.18 ATP + 0.3 CTP + 0.34 GTP + 0.18 UTP → PPi + RNA in the cytosol. HMR_7161 (EC 2.7.7.6, 2.7.7.19, 2.7.7.52), encoded by POLR2J or POLR3B or RIPOR1 or POLR2B or POLR3E or POLR1H or POLR1A or TUT7 or PAPOLA or POLR2E or POLRMT or POLR2F or POLR2C or POLR2I or MTPAP or POLR3G or PAPOLG or POLR3GL or POLR1B or POLR3F or TUT4 or POLR1E or POLR2D or POLR2K or POLR3A or TUT1 or POLR3K or POLR2H or TENT2 or POLR2G or POLR3D or POLR1C or POLR2L or NQO1 or POLR2A or POLR3C or POLR1D.
- H2O + RNA → 0.18 AMP + 0.3 CMP + 0.34 GMP + 0.18 UMP in the cytosol. HMR_7164 (EC 3.1.11.2), encoded by RAD1 or RAD9A.
- CDP + UDP ⇌ CTP + UMP in the cytosol. HMR_7863 (EC 2.7.4.14), encoded by CMPK1.
- 2 CDP ⇌ CMP + CTP in the cytosol. HMR_8465 (EC 2.7.4.14), encoded by CMPK1.
- 2 UDP ⇌ UMP + UTP in the cytosol. HMR_7865 (EC 2.7.4.14), encoded by CMPK1.
- GDP + UDP ⇌ GTP + UMP in the cytosol. HMR_7867 (EC 2.7.4.14), encoded by CMPK1.
- dADP + UDP ⇌ dATP + UMP in the cytosol. HMR_7869 (EC 2.7.4.14), encoded by CMPK1.
- CDP + dADP ⇌ CMP + dATP in the cytosol. HMR_8469 (EC 2.7.4.14), encoded by CMPK1.
- dCDP + UDP ⇌ dCTP + UMP in the cytosol. HMR_7871 (EC 2.7.4.14), encoded by CMPK1.
- CDP + dCDP ⇌ CMP + dCTP in the cytosol. HMR_8471 (EC 2.7.4.14), encoded by CMPK1.
- dGDP + UDP ⇌ dGTP + UMP in the cytosol. HMR_7873 (EC 2.7.4.14), encoded by CMPK1.
- CDP + dGDP ⇌ CMP + dGTP in the cytosol. HMR_8448 (EC 2.7.4.14), encoded by CMPK1.
- CDP + UDP ⇌ CMP + UTP in the cytosol. HMR_8467 (EC 2.7.4.14), encoded by CMPK1.
- ATP + deoxyguanosine → ADP + dGMP in the mitochondria. HMR_4601 (EC 2.7.1.113), encoded by DGUOK.
- ATP + deoxyadenosine → ADP + dAMP in the cytosol. HMR_4633 (EC 2.7.1.76), encoded by ADA.
- 10-formyl-THF + GAR → N-formyl-GAR + THF in the cytosol. HMR_4806 (EC 2.1.2.2), encoded by GART.
- 0.18 ADP + 0.3 CDP + 0.34 GDP + 0.18 UDP → Pi + RNA in the cytosol. HMR_7162 (EC 2.7.7.8), encoded by PNPT1.
- AMP + H2O → adenosine + Pi in the lysosome. HMR_7713 (EC 3.1.3.5), encoded by NT5E.
- H2O + UMP → Pi + uridine in the lysosome. HMR_7716 (EC 3.1.3.5), encoded by NT5E.
- CMP + H2O → cytidine + Pi in the lysosome. HMR_7721 (EC 3.1.3.5), encoded by NT5E.
- dTMP + H2O → Pi + thymidine in the lysosome. HMR_7725 (EC 3.1.3.-), encoded by NT5C.
- GMP + H2O → guanosine + Pi in the lysosome. HMR_7728 (EC 3.1.3.5), encoded by NT5E.
- ADP + GDP ⇌ AMP + GTP in the mitochondria. HMR_7801 (EC 2.7.4.10), encoded by AK3.
- 2 UDP ⇌ UMP + UTP in the nucleus. HMR_7866 (EC 2.7.4.14), encoded by CMPK1.
- CDP + UDP ⇌ CTP + UMP in the nucleus. HMR_7864 (EC 2.7.4.14), encoded by CMPK1.
- ADP + CTP ⇌ ATP + CDP in the nucleus. HMR_7885 (EC 2.7.4.6), encoded by NME1-NME2 or NME1.
- CDP + dGDP ⇌ CMP + dGTP in the nucleus. HMR_8449 (EC 2.7.4.14), encoded by CMPK1.
- dGDP + UDP ⇌ dGTP + UMP in the nucleus. HMR_7874 (EC 2.7.4.14), encoded by CMPK1.
- ADP + dGTP ⇌ ATP + dGDP in the nucleus. HMR_7888 (EC 2.7.4.6), encoded by NME1-NME2 or NME1.
- dCDP + dGDP ⇌ dCMP + dGTP in the nucleus. HMR_8451 (EC 2.7.4.14), encoded by CMPK1.
- 2 dCDP ⇌ dCMP + dCTP in the nucleus. HMR_8453 (EC 2.7.4.14), encoded by CMPK1.
- dADP + dCDP ⇌ dATP + dCMP in the nucleus. HMR_8455 (EC 2.7.4.14), encoded by CMPK1.
- dADP + UDP ⇌ dATP + UMP in the nucleus. HMR_7870 (EC 2.7.4.14), encoded by CMPK1.
- ADP + dATP ⇌ ATP + dADP in the nucleus. HMR_7892 (EC 2.7.4.6), encoded by NME1-NME2 or NME1.
- CDP + dADP ⇌ CMP + dATP in the nucleus. HMR_8470 (EC 2.7.4.14), encoded by CMPK1.
- GDP + UDP ⇌ GTP + UMP in the nucleus. HMR_7868 (EC 2.7.4.14), encoded by CMPK1.
- dCDP + UDP ⇌ dCTP + UMP in the nucleus. HMR_7872 (EC 2.7.4.14), encoded by CMPK1.
- ADP + dCTP ⇌ ATP + dCDP in the nucleus. HMR_7891 (EC 2.7.4.6), encoded by NME1-NME2 or NME1.
- dCDP + UDP ⇌ dCMP + UTP in the nucleus. HMR_8457 (EC 2.7.4.14), encoded by CMPK1.
- ADP + dCDP ⇌ ATP + dCMP in the nucleus. HMR_8459 (EC 2.7.4.14), encoded by CMPK1.
- CDP + dCDP ⇌ CTP + dCMP in the nucleus. HMR_8460 (EC 2.7.4.14), encoded by CMPK1.
- 2 CDP ⇌ CMP + CTP in the nucleus. HMR_8466 (EC 2.7.4.14), encoded by CMPK1.
- dCDP + GDP ⇌ dCMP + GTP in the nucleus. HMR_8462 (EC 2.7.4.14), encoded by CMPK1.
- ADP + dCMP ⇌ ATP + deoxycytidine in the nucleus. HMR_8478 (EC 2.7.1.74), encoded by DCK.
- dCMP + UDP ⇌ deoxycytidine + UTP in the nucleus. HMR_8479 (EC 2.7.1.74), encoded by DCK.
- ADP + UTP ⇌ ATP + UDP in the nucleus. HMR_7884 (EC 2.7.4.6), encoded by NME1-NME2 or NME1.
- CDP + UDP ⇌ CMP + UTP in the nucleus. HMR_8468 (EC 2.7.4.14), encoded by CMPK1.
- CDP + dCDP ⇌ CMP + dCTP in the nucleus. HMR_8472 (EC 2.7.4.14), encoded by CMPK1.
- ADP + UDP ⇌ ATP + UMP in the nucleus. HMR_7876 (EC 2.7.4.14), encoded by CMPK1.
- ADP + CDP ⇌ ATP + CMP in the nucleus. HMR_8458 (EC 2.7.4.14), encoded by CMPK1.
- CDP + GDP ⇌ CMP + GTP in the nucleus. HMR_8464 (EC 2.7.4.14), encoded by CMPK1.
- ADP + dITP ⇌ ATP + dIDP in the cytosol. HMR_7878 (EC 2.7.4.6), encoded by NME1-NME2 or NME3 or NME4 or NME7 or NME6 or NME1 or NME2.
- dITP + H+ + H2O → dIMP + PPi in the cytosol. HMR_7879 (EC 3.6.1.19), encoded by ITPA.
- dIMP + H2O → deoxyinosine + H+ + Pi in the cytosol. HMR_7880 (EC 3.1.3.-), encoded by NT5C.
- ADP + dITP ⇌ ATP + dIDP in the nucleus. HMR_7881 (EC 2.7.4.6), encoded by NME1-NME2 or NME1.
- ADP + GTP ⇌ ATP + GDP in the nucleus. HMR_7882 (EC 2.7.4.6), encoded by NME1-NME2 or NME1.
- ADP + UTP ⇌ ATP + UDP in the mitochondria. HMR_7883 (EC 2.7.4.6), encoded by NME4.
- ADP + dTTP ⇌ ATP + dTDP in the mitochondria. HMR_7886 (EC 2.7.4.6), encoded by NME4.
- ADP + dTTP ⇌ ATP + dTDP in the nucleus. HMR_7887 (EC 2.7.4.6), encoded by NME1-NME2 or NME1.
- ADP + dUTP ⇌ ATP + dUDP in the nucleus. HMR_7889 (EC 2.7.4.6), encoded by NME1-NME2 or NME1.
- ADP + dCTP ⇌ ATP + dCDP in the mitochondria. HMR_7890 (EC 2.7.4.6), encoded by NME4.
- ADP + ITP ⇌ ATP + IDP in the nucleus. HMR_7893 (EC 2.7.4.6), encoded by NME1-NME2 or NME1.
- cGMP + H2O → GMP in the nucleus. HMR_8083 (EC 3.1.4.35), encoded by PDE4A or PDE8A or PDE4D or PDE11A or IL18BP or PDE5A or PDE3B or PDE6D or PDE9A or PDE6G or PDE7A.
- cGMP + H2O → GMP in the Golgi apparatus. HMR_8085 (EC 3.1.4.17), encoded by PDE4A or PDE8A or PDE4D or PDE11A or IL18BP or PDE5A or PDE3B or PDE6D or PDE9A or PDE6G or PDE7A.
- cAMP + H2O → AMP in the Golgi apparatus. HMR_8087 (EC 3.1.4.17), encoded by PDE4A or PDE8A or PDE4D or PDE11A or IL18BP or PDE5A or PDE3B or PDE6D or PDE9A or PDE6G or PDE7A.
- ADP-glucose + H2O → AMP + glucose-1-phosphate in the cytosol. HMR_8443 (EC 3.6.1.13), encoded by NUDT5 or ADPRM or NUDT9.
- ADP-mannose + H2O → AMP + mannose-1-phosphate in the cytosol. HMR_8444 (EC 3.6.1.13), encoded by NUDT5 or ADPRM or NUDT9.
- deoxyadenosine + H2O → deoxyinosine + NH3 in the extracellular. HMR_8473 (EC 3.5.4.4), encoded by ADA.
- ATP + 2 H2O → AMP + 2 Pi in the extracellular. HMR_8474 (EC 3.6.1.5, 3.6.1.6, 3.6.1.42), encoded by ENTPD2 or ENTPD1 or CANT1 or ENTPD5 or ENTPD4 or ENTPD6.
- H+ + NADPH + oxidized thioredoxin → NADP+ + thioredoxin in the mitochondria. HMR_8482 (EC 1.8.1.9), encoded by TXNRD2 or TXNRD3 or TXNRD1.
- dUTP + H2O → dUMP + PPi in the nucleus. HMR_8483 (EC 3.6.1.23), encoded by DUT.
- H2O + UDP → Pi + UMP in the Golgi apparatus. HMR_8485 (EC 3.6.1.6), encoded by CANT1 or ENTPD4 or ENTPD6.
- adenosine + Pi ⇌ adenine + ribose-1-phosphate in the cytosol. HMR_8486 (EC 2.4.2.1), encoded by PNP.
- H2O + UMP → Pi + uridine in the extracellular. HMR_8487 (EC 3.1.3.5), encoded by NT5C3A or NT5E.
- H2O + XTP → PPi + xanthosine-5-phosphate in the cytosol. HMR_8488 (EC 3.6.1.19), encoded by ITPA.
- H2O + ITP → IMP + PPi in the cytosol. HMR_8489 (EC 3.6.1.19), encoded by ITPA.
- ATP + dUMP → ADP + dUDP in the mitochondria. HMR_4640 (EC 2.7.4.4, 2.7.4.9), encoded by DTYMK.
- ATP + deoxyuridine → ADP + dUMP in the mitochondria. HMR_6625 (EC 2.7.1.21), encoded by TK2.
- dUMP + H2O → deoxyuridine + Pi in the mitochondria. HMR_6626 (EC 3.1.3.-), encoded by NT5C.